Organism: Herbihabitans rhizosphaerae. Proteins placed by automatic annotation (unreviewed entries).

Sub-pathway: IMP from 5-formamido-1-(5-phospho-D-ribosyl)imidazole-4-carboxamide
Step 1 of 1: IMP cyclohydrolase (EC 3.5.4.10); phosphoribosylaminoimidazolecarboxamide formyltransferase (EC 2.1.2.3). Genes: purH (EV193_106159, A0A4Q7KKD5)
  IMP + H2O = 5-formamido-1-(5-phospho-D-ribosyl)imidazole-4-carboxamide [RHEA:18445]
  (6R)-10-formyltetrahydrofolate + 5-amino-1-(5-phospho-beta-D-ribosyl)imidazole-4-carboxamide = 5-formamido-1-(5-phospho-D-ribosyl)imidazole-4-carboxamide + (6S)-5,6,7,8-tetrahydrofolate [RHEA:22192]

Sub-pathway: N(1)-(5-phospho-D-ribosyl)glycinamide from 5-phospho-alpha-D-ribose 1-diphosphate
Step 1 of 2: amidophosphoribosyltransferase (EC 2.4.2.14). Genes: purF (EV193_103673, A0A4Q7KYH3)
  5-phospho-beta-D-ribosylamine + L-glutamate + diphosphate = 5-phospho-alpha-D-ribose 1-diphosphate + L-glutamine + H2O [RHEA:14905]
Step 2 of 2: phosphoribosylamine--glycine ligase (EC 6.3.4.13). Genes: purD (EV193_103731, A0A4Q7KWG1)
  5-phospho-beta-D-ribosylamine + glycine + ATP = N(1)-(5-phospho-beta-D-ribosyl)glycinamide + ADP + phosphate + H(+) [RHEA:17453]

Sub-pathway: N(2)-formyl-N(1)-(5-phospho-D-ribosyl)glycinamide from N(1)-(5-phospho-D-ribosyl)glycinamide (10-formyl THF route)
Step 1 of 1: phosphoribosylglycinamide formyltransferase 1 (EC 2.1.2.2). Genes: purN (EV193_106160, A0A4Q7KL25)
  N(1)-(5-phospho-beta-D-ribosyl)glycinamide + (6R)-10-formyltetrahydrofolate = N(2)-formyl-N(1)-(5-phospho-beta-D-ribosyl)glycinamide + (6S)-5,6,7,8-tetrahydrofolate + H(+) [RHEA:15053]

Sub-pathway: 5-amino-1-(5-phospho-D-ribosyl)imidazole from N(2)-formyl-N(1)-(5-phospho-D-ribosyl)glycinamide
Step 1 of 2: phosphoribosylformylglycinamidine synthase (EC 6.3.5.3). Genes: purL (EV193_103696, A0A4V2ETK3)
  N(2)-formyl-N(1)-(5-phospho-beta-D-ribosyl)glycinamide + L-glutamine + ATP + H2O = 2-formamido-N(1)-(5-O-phospho-beta-D-ribosyl)acetamidine + L-glutamate + ADP + phosphate + H(+) [RHEA:17129]
Step 1 of 2: phosphoribosylformylglycinamidine synthase (EC 6.3.5.3); glutaminase (EC 3.5.1.2). Genes: purQ (EV193_103699, A0A4Q7KXJ7)
  N(2)-formyl-N(1)-(5-phospho-beta-D-ribosyl)glycinamide + L-glutamine + ATP + H2O = 2-formamido-N(1)-(5-O-phospho-beta-D-ribosyl)acetamidine + L-glutamate + ADP + phosphate + H(+) [RHEA:17129]
  L-glutamine + H2O = L-glutamate + NH4(+) [RHEA:15889]
Step 2 of 2: phosphoribosylformylglycinamidine cyclo-ligase (EC 6.3.3.1). Genes: purM (EV193_103672, A0A4Q7KWB2)
  2-formamido-N(1)-(5-O-phospho-beta-D-ribosyl)acetamidine + ATP = 5-amino-1-(5-phospho-beta-D-ribosyl)imidazole + ADP + phosphate + H(+) [RHEA:23032]

Sub-pathway: 5-amino-1-(5-phospho-D-ribosyl)imidazole-4-carboxylate from 5-amino-1-(5-phospho-D-ribosyl)imidazole (N5-CAIR route)
Step 1 of 2: 5-(carboxyamino)imidazole ribonucleotide synthase (EC 6.3.4.18). Genes: purK (EV193_11030, A0A4Q7KGC4)
  5-amino-1-(5-phospho-beta-D-ribosyl)imidazole + hydrogencarbonate + ATP = 5-carboxyamino-1-(5-phospho-D-ribosyl)imidazole + ADP + phosphate + 2 H(+) [RHEA:19317]
Step 2 of 2: 5-(carboxyamino)imidazole ribonucleotide mutase (EC 5.4.99.18). Genes: purE (EV193_11031, A0A4Q7KGA8)
  5-carboxyamino-1-(5-phospho-D-ribosyl)imidazole + H(+) = 5-amino-1-(5-phospho-D-ribosyl)imidazole-4-carboxylate [RHEA:13193]

Sub-pathway: 5-amino-1-(5-phospho-D-ribosyl)imidazole-4-carboxamide from 5-amino-1-(5-phospho-D-ribosyl)imidazole-4-carboxylate
Step 1 of 2: phosphoribosylaminoimidazolesuccinocarboxamide synthase (EC 6.3.2.6). Genes: purC (EV193_103708, A0A4Q7KXC9)
  5-amino-1-(5-phospho-D-ribosyl)imidazole-4-carboxylate + L-aspartate + ATP = (2S)-2-[5-amino-1-(5-phospho-beta-D-ribosyl)imidazole-4-carboxamido]succinate + ADP + phosphate + 2 H(+) [RHEA:22628]
Step 2 of 2: adenylosuccinate lyase (EC 4.3.2.2). Genes: EV193_103716 (A0A4V2ETK5)
  (2S)-2-[5-amino-1-(5-phospho-beta-D-ribosyl)imidazole-4-carboxamido]succinate = 5-amino-1-(5-phospho-beta-D-ribosyl)imidazole-4-carboxamide + fumarate [RHEA:23920]
  N(6)-(1,2-dicarboxyethyl)-AMP = fumarate + AMP [RHEA:16853]

Sub-pathway: formate from 10-formyl-5,6,7,8-tetrahydrofolate
Step 1 of 1: formyltetrahydrofolate deformylase (EC 3.5.1.10). Genes: purU (EV193_101500, A0A4Q7L5R5)
  (6R)-10-formyltetrahydrofolate + H2O = (6S)-5,6,7,8-tetrahydrofolate + formate + H(+) [RHEA:19833]

Pathway: IMP biosynthesis via de novo pathway (purine metabolism) in Herbihabitans rhizosphaerae.
